D-Amino acid metabolism - Vallitalea guaymasensis
KEGG pathway vgu00470
Organism: Vallitalea guaymasensis (Prokaryotes > Bacteria > Clostridia > Vallitalea)
The steps and any description are KEGG's general ones. This genome's genes are matched to them by orthology.
Class: Metabolism > Metabolism of other amino acids

## Reactions
  D-Ornithine <=> (2R,4S)-2,4-Diaminopentanoate (R02461, EC 5.4.3.5). Catalysed by D-ornithine 4,5-aminomutase subunit beta: HYG85_19070; D-ornithine 4,5-aminomutase subunit alpha: HYG85_19065.
  (2R,4S)-2,4-Diaminopentanoate <=> 2-Amino-4-oxopentanoic acid. (2R,4S)-2,4-Diaminopentanoate + H2O + NAD+ <=> 2-Amino-4-oxopentanoic acid + Ammonia + NADH + H+ (R04200, EC 1.4.1.12, 1.4.1.26). Catalysed by 2,4-diaminopentanoate dehydrogenase: HYG85_19050.
  (2R,4S)-2,4-Diaminopentanoate <=> 2-Amino-4-oxopentanoic acid. (2R,4S)-2,4-Diaminopentanoate + NADP+ + H2O <=> 2-Amino-4-oxopentanoic acid + NADPH + Ammonia + H+ (R04201, EC 1.4.1.12). Catalysed by 2,4-diaminopentanoate dehydrogenase: HYG85_19050.
  L-Alanine <=> D-Alanine (R00401, EC 5.1.1.1). Catalysed by alanine racemase: alr (HYG85_00400), alr (HYG85_21885).
  D-Alanine => D-Alanyl-D-alanine. ATP + 2 D-Alanine <=> ADP + Orthophosphate + D-Alanyl-D-alanine (R01150, EC 6.3.2.4). Catalysed by D-alanine-D-alanine ligase: HYG85_08965.
  L-Aspartate <=> D-Aspartate (R00491, EC 5.1.1.13). Catalysed by aspartate racemase: HYG85_13385.
  D-Glutamate => UDP-N-acetylmuramoyl-L-alanyl-D-glutamate. ATP + UDP-N-acetylmuramoyl-L-alanine + D-Glutamate <=> ADP + Orthophosphate + UDP-N-acetylmuramoyl-L-alanyl-D-glutamate (R02783, EC 6.3.2.9). Catalysed by UDP-N-acetylmuramoylalanine--D-glutamate ligase: HYG85_21825.
  N-Acetyl-D-glutamate <=> N-Acetyl-L-glutamate (R13097, EC 5.1.1.25). Catalysed by L-Ala-D/L-Glu epimerase / N-acetyl-D-glutamate racemase: HYG85_24070.
  L-Glutamate <=> D-Glutamate (R00260, EC 5.1.1.3). Catalysed by glutamate racemase: murI (HYG85_04325).
  L-Ornithine <=> D-Ornithine (R00672, EC 5.1.1.12). Catalysed by ornithine racemase: HYG85_19080.
  D-Proline => 5-Aminopentanoate. 5-Aminopentanoate <=> D-Proline (R02825, EC 1.4.1.12). Catalysed by 2,4-diaminopentanoate dehydrogenase: HYG85_19050.
  LL-2,6-Diaminoheptanedioate <=> meso-2,6-Diaminoheptanedioate (R02735, EC 5.1.1.7). Catalysed by diaminopimelate epimerase: HYG85_05250.
  meso-2,6-Diaminoheptanedioate => L-Lysine. meso-2,6-Diaminoheptanedioate <=> L-Lysine + CO2 (R00451, EC 4.1.1.20). Catalysed by diaminopimelate decarboxylase: lysA (HYG85_15885).
  D-Lysine <=> (2R,5S)-2,5-Diaminohexanoate (R02852, EC 5.4.3.3). Catalysed by beta-lysine 5,6-aminomutase alpha subunit: HYG85_18550; beta-lysine 5,6-aminomutase beta subunit: HYG85_18555.
  (2R,5S)-2,5-Diaminohexanoate => 2-Amino-5-oxohexanoate. (2R,5S)-2,5-Diaminohexanoate + H2O + NAD+ <=> 2-Amino-5-oxohexanoate + Ammonia + NADH + H+ (R04687, EC 1.4.1.12). Catalysed by 2,4-diaminopentanoate dehydrogenase: HYG85_19050.
  (2R,5S)-2,5-Diaminohexanoate => 2-Amino-5-oxohexanoate. (2R,5S)-2,5-Diaminohexanoate + H2O + NADP+ <=> 2-Amino-5-oxohexanoate + Ammonia + NADPH + H+ (R04688, EC 1.4.1.12). Catalysed by 2,4-diaminopentanoate dehydrogenase: HYG85_19050.
